superpathway of polyamine biosynthesis

Organism: Catharanthus roseus
Source: CroseusCyc enzyme list, placed on PMN pathways by enzyme name (computationally predicted pathway/genome database)

Identifier: PWYQT-94
Pathway class: Amide, Amidine, Amine, and Polyamine Biosynthesis
Sub-pathways: spermine biosynthesis; spermidine biosynthesis I
Linked pathways: L-arginine -> urea cycle -> L-arginine biosynthesis II (acetyl cycle)
Evidence in the reference record: computational

Summary (from the reference record of this pathway):
General Information: The polyamines (the most common of which are putrescine, spermidine and spermine) are a group of positively charged organic polycations that are involved in many biological processes, including binding to nucleic acids, stabilizing membranes, and stimulating several enzymes. In plants, polyamines have been involved in senescence and morphogenesis [PMID 11537482]. Their specific molecular functions in vivo are however not yet fully understood. putrescine and spermidine are found in all life forms, and spermine is found mostly in eukaryotes. putrescine is formed from L-arginine by arginine decarboxylase (ADC) (this pathway or, putatively, via putrescine biosynthesis I). [Note: putrescine can also be formed directly from L-ornithine by ornithine decarboxylase (ODC; EC 4.1.1.7). However, it has been shown in the literature that Arabidopsis thaliana most likely lacks enzymes catalyzing reaction EC 4.1.1.17 [PMID 11576438] (but is present in other plant species).] There are two flavors of the ADC pathway. In both cases L-arginine is first converted to agmatine by a biosynthetic arginine decarboxylase. However, in enterobacteria and mycobacteria agmatine is converted directly to putrescine by the enzyme agmatinase (this pathway), while in higher plants, Pseudomonas spp., Aeromonas spp., and lactic bacteria, agmatine is first hydrolyzed by agmatine deiminase into N-carbamoylputrescine and ammonia, and putrescine is formed by removal of the ureido group from N-carbamoylputrescine by the enzyme N-carbamoylputrescine amidohydrolase (this pathway). spermidine and spermine are formed by the addition of a propylamine moiety to putrescine and spermidine, catalyzed by aminopropyltransferases termed spermidine and spermine synthase, respectively. The propylamine group is transferred from S-adenosyl 3-(methylthio)propylamine, which is produced by the action of the pyruvoyl-containing enzyme adenosylmethionine decarboxylase. The other product of the aminopropyltransferase reaction is S-methyl-5'-thioadenosine (MTA), which is recycled back to L-methionine. Although, in Arabidopsis, several enzyme have been predicted to have agmanitase activity, allowing the direct conversion of agmatine into putrescine, their activity remains to be confirmed.

Steps:
1. H2O + agmatine => ammonium + N-carbamoylputrescine (EC 3.5.3.12; AGMATINE-DEIMINASE-RXN)
   enzyme: agmatine deaminase, encoded by CRO_103021
2. 2 H+ + N-carbamoylputrescine + H2O => putrescine + CO2 + ammonium (EC 3.5.1.53; N-CARBAMOYLPUTRESCINE-AMIDASE-RXN)
   enzyme: N-carbamoylputrescine amidohydrolase, encoded by CRO_114955
[spermidine biosynthesis I]
3. S-adenosyl-L-methionine + H+ => S-adenosyl 3-(methylsulfanyl)propylamine + CO2 (EC 4.1.1.50; SAMDECARB-RXN)
   enzyme: S-adenosylmethionine decarboxylase, encoded by CRO_115927, CRO_135629, CRO_104881, CRO_132970, CRO_113433
4. putrescine + S-adenosyl 3-(methylsulfanyl)propylamine => H+ + spermidine + S-methyl-5'-thioadenosine (EC 2.5.1.16; SPERMIDINESYN-RXN)
   enzyme: spermidine synthase, encoded by CRO_128532
[spermine biosynthesis]
5. spermidine + S-adenosyl 3-(methylsulfanyl)propylamine => H+ + spermine + S-methyl-5'-thioadenosine (EC 2.5.1.22; SPERMINE-SYNTHASE-RXN)
   enzyme: spermine synthase, encoded by CRO_101528
   follows step 3

Genes (9): CRO_103021, CRO_114955, CRO_115927, CRO_135629, CRO_104881, CRO_132970, CRO_113433, CRO_128532, CRO_101528
